Sulfur metabolism in Photorhabdus luminescens H1 H1 C1
Subsystem of AGORA2 Photorhabdus luminescens H1 H1 C1, a genome-scale metabolic model of Photorhabdus luminescens H1 H1 C1, version 2.01. It holds 6 reactions and 8 genes.
Reactions are grouped by the subsystem they have in other AGORA2 strains.

1. Sulfate adenyltransferase (SADT2), EC 2.7.7.4
   ATP + GTP + Water + sulfate → 5-adenylyl sulfate(2-) + GDP + hydrogenphosphate + Diphosphate  (cytoplasm)
   Genes: C6H66_RS13050 and C6H66_RS13045

2. sulfite reductase (NADPH2) (SULR), EC 1.8.2.2
   3 Water + Hydrogen sulfide + 3 Nicotinamide adenine dinucleotide phosphate ⇌ 5 proton + 3 Nicotinamide adenine dinucleotide phosphate - reduced + Sulfite  (cytoplasm)
   Genes: C6H66_RS13030 and C6H66_RS13025

3. Thiosulfate Sulfurtransferase (THSFST), EC 2.8.1.1
   hydrogen cyanide + thiosulfate(2-) ⇌ proton + Sulfite + thiocyanate  (cytoplasm)
   Genes: C6H66_RS18600

4. Taurine dioxygenase (TAUDO), EC 1.14.11.17
   2-Oxoglutarate + O2 + Taurine → Aminoacetaldehyde + Carbon dioxide + proton + Sulfite + Succinate  (cytoplasm)
   Genes: C6H66_RS12755

5. AMP,sulfite:thioredoxin-disulfide oxidoreductase(adenosine-5-phosphosulfate-forming) (PAAMOR), EC 1.8.4.10
   Water + Phosphoadenosine phosphosulfate + Reduced thioredoxin → AMP + 2 proton + hydrogenphosphate + Sulfite + Oxidized thioredoxin  (cytoplasm)
   Genes: C6H66_RS13035 and unknown gene

6. Thioredoxin reductase (EC 1.8.1.9) (TRDRr)
   proton + Nicotinamide adenine dinucleotide phosphate - reduced + Oxidized thioredoxin ⇌ Nicotinamide adenine dinucleotide phosphate + Reduced thioredoxin  (cytoplasm)
   Genes: C6H66_RS10715

Genes: C6H66_RS13035, C6H66_RS13050, C6H66_RS13045, C6H66_RS13030, C6H66_RS13025, C6H66_RS12755, C6H66_RS18600, C6H66_RS10715